Organism: Litorivita pollutaquae. Proteins placed by automatic annotation (unreviewed entries).

Sub-pathway: D-ribose 5-phosphate from D-ribulose 5-phosphate (non-oxidative stage)
Step 1 of 1: ribose-5-phosphate isomerase (EC 5.3.1.6). Genes: rpiA (DI396_01650, A0A2V4N225)
  aldehydo-D-ribose 5-phosphate = D-ribulose 5-phosphate [RHEA:14657]

Sub-pathway: D-glyceraldehyde 3-phosphate and beta-D-fructose 6-phosphate from D-ribose 5-phosphate and D-xylulose 5-phosphate (non-oxidative stage)
Step 2 of 3: transaldolase (EC 2.2.1.2). Genes: tal (DI396_12015, A0A2V4MXN3)
  D-sedoheptulose 7-phosphate + D-glyceraldehyde 3-phosphate = D-erythrose 4-phosphate + beta-D-fructose 6-phosphate [RHEA:17053]

Sub-pathway: D-ribulose 5-phosphate from D-glucose 6-phosphate (oxidative stage)
Step 1 of 3: glucose-6-phosphate dehydrogenase (NADP(+)) (EC 1.1.1.49); glucose-6-phosphate dehydrogenase [NAD(P)(+)] (EC 1.1.1.363). Genes: zwf (DI396_00340, A0A2V4NRZ9)
  D-glucose 6-phosphate + NADP(+) = 6-phospho-D-glucono-1,5-lactone + NADPH + H(+) [RHEA:15841]
Step 2 of 3: 6-phosphogluconolactonase (EC 3.1.1.31). Genes: pgl (DI396_00335, A0A2V4NW74)
  6-phospho-D-glucono-1,5-lactone + H2O = 6-phospho-D-gluconate + H(+) [RHEA:12556]

Pathway: pentose phosphate pathway (carbohydrate degradation) in Litorivita pollutaquae.
